1,6-anhydro-N-acetylmuramate degradation in Methylophilales bacterium MBRS-H7

Class: Amino-sugar metabolism. Proteins placed by automatic annotation (unreviewed entries).

Member: anhydro-N-acetylmuramic acid kinase (EC 2.7.1.170). Genes: anmK (VI33_03205, A0A0H4J3Y7)
  1,6-anhydro-N-acetyl-beta-muramate + ATP + H2O = N-acetyl-D-muramate 6-phosphate + ADP + H(+) [RHEA:24952]
